Flavonoid biosynthesis in Vigna unguiculata

Class: Secondary metabolite biosynthesis. Proteins placed by automatic annotation (unreviewed entries).

Other members. Genes: DEO72_LG1g86 (A0A4D6KLE3), DEO72_LG2g3907 (A0A4D6L4X0), DEO72_LG3g313 (A0A4D6LBM5), DEO72_LG3g316 (A0A4D6LBQ8), DEO72_LG3g3344 (A0A4D6LJR4), DEO72_LG4g1562 (A0A4D6LQ95), DEO72_LG4g2757 (A0A4D6LRZ5), DEO72_LG4g2755 (A0A4D6LTB6), DEO72_LG4g2759 (A0A4D6LTH0), DEO72_LG4g2758 (A0A4D6LTI0), DEO72_LG4g2756 (A0A4D6LTS7), DEO72_LG4g2754 (A0A4D6LUT4), DEO72_LG6g542 (A0A4D6M3W0), DEO72_LG6g1657 (A0A4D6M7M7), DEO72_LG6g2336 (A0A4D6M8K8), DEO72_LG7g435 (A0A4D6MHD7), DEO72_LG9g747 (A0A4D6MYK4), DEO72_LG9g746 (A0A4D6MYN1), DEO72_LG9g3236 (A0A4D6N6V1), DEO72_LG10g1862 (A0A4D6NCL4), DEO72_LG11g2725 (A0A4D6NPD2), DEO72_LG11g2369 (A0A4D6NS85), DEO72_LG11g2727 (A0A4D6NTX6)
